L-arginine biosynthesis in Paranoxybacillus vitaminiphilus

Class: Amino-acid biosynthesis. Proteins placed by automatic annotation (unreviewed entries).

Sub-pathway: N(2)-acetyl-L-ornithine from L-glutamate
Step 1 of 4: amino-acid N-acetyltransferase (EC 2.3.1.1); glutamate N-acetyltransferase (EC 2.3.1.35). Genes: argJ (B0I26_11423, A0A327YEV3)
  L-glutamate + acetyl-CoA = N-acetyl-L-glutamate + CoA + H(+) [RHEA:24292]
  N(2)-acetyl-L-ornithine + L-glutamate = N-acetyl-L-glutamate + L-ornithine [RHEA:15349]
Step 2 of 4: acetylglutamate kinase (EC 2.7.2.8). Genes: argB (B0I26_11424, A0A327Y7I5)
  N-acetyl-L-glutamate + ATP = N-acetyl-L-glutamyl 5-phosphate + ADP [RHEA:14629]
Step 3 of 4: N-acetyl-gamma-glutamyl-phosphate reductase (EC 1.2.1.38). Genes: argC (B0I26_11422, A0A327Y7A4)
  N-acetyl-L-glutamate 5-semialdehyde + phosphate + NADP(+) = N-acetyl-L-glutamyl 5-phosphate + NADPH + H(+) [RHEA:21588]
Step 4 of 4: acetylornithine transaminase (EC 2.6.1.11). Genes: argD (B0I26_11425, A0A327Y948)
  N(2)-acetyl-L-ornithine + 2-oxoglutarate = N-acetyl-L-glutamate 5-semialdehyde + L-glutamate [RHEA:18049]

Sub-pathway: carbamoyl phosphate from bicarbonate
Step 1 of 1: carbamoyl-phosphate synthase (glutamine-hydrolyzing) (EC 6.3.5.5). Genes: carA (B0I26_11426, A0A327YA10), carA (B0I26_101258, A0A327YQJ9)
  hydrogencarbonate + L-glutamine + 2 ATP + H2O = carbamoyl phosphate + L-glutamate + 2 ADP + phosphate + 2 H(+) [RHEA:18633]
  L-glutamine + H2O = L-glutamate + NH4(+) [RHEA:15889]
Step 1 of 1: carbamoyl-phosphate synthase (glutamine-hydrolyzing) (EC 6.3.5.5); carbamoyl-phosphate synthase (ammonia) (EC 6.3.4.16). Genes: carB (B0I26_11427, A0A327Y7G3), carB (B0I26_101259, A0A327YZD3)
  hydrogencarbonate + L-glutamine + 2 ATP + H2O = carbamoyl phosphate + L-glutamate + 2 ADP + phosphate + 2 H(+) [RHEA:18633]
  hydrogencarbonate + NH4(+) + 2 ATP = carbamoyl phosphate + 2 ADP + phosphate + 2 H(+) [RHEA:18029]

Sub-pathway: L-arginine from L-ornithine and carbamoyl phosphate
Step 2 of 3: argininosuccinate synthase (EC 6.3.4.5). Genes: argG (B0I26_103196, A0A327YL67)
  L-citrulline + L-aspartate + ATP = 2-(N(omega)-L-arginino)succinate + AMP + diphosphate + H(+) [RHEA:10932]
Step 3 of 3: argininosuccinate lyase (EC 4.3.2.1). Genes: argH (B0I26_103197, A0A327YLF3)
  2-(N(omega)-L-arginino)succinate = fumarate + L-arginine [RHEA:24020]

Not placed at a step:
Other members. Genes: argR (B0I26_102315, A0A327YN15)
